CMP-3-deoxy-D-manno-octulosonate biosynthesis in Thiomicrorhabdus xiamenensis

Class: Nucleotide-sugar biosynthesis. Proteins placed by automatic annotation (unreviewed entries).

Sub-pathway: CMP-3-deoxy-D-manno-octulosonate from 3-deoxy-D-manno-octulosonate and CTP
Step 1 of 1: 3-deoxy-manno-octulosonate cytidylyltransferase (EC 2.7.7.38). Genes: kdsB (HQN79_05280, A0A7D4TA92)
  3-deoxy-alpha-D-manno-oct-2-ulosonate + CTP = CMP-3-deoxy-beta-D-manno-octulosonate + diphosphate [RHEA:23448]
